Succinyl-CoA degradation in Phytophthora megakarya

Class: Ketone metabolism. Proteins placed by automatic annotation (unreviewed entries).

Sub-pathway: acetoacetyl-CoA from succinyl-CoA
Step 1 of 1: 3-oxoacid CoA-transferase (EC 2.8.3.5). Genes: PHMEG_00017940 (A0A225VVK2)
  a 3-oxo acid + succinyl-CoA = a 3-oxoacyl-CoA + succinate [RHEA:24564]
